One subsystem of 2026100.4 (emmamglass/bacterialvaginosis_interactions), a genome-scale metabolic model of Gardnerella kenyensis: 4 reactions and 11 genes.
The model file names no subsystems; reactions are grouped by the subsystem or pathway that their identifiers have in BiGG, VMH, KEGG or MetaCyc, so a group may be only a fragment of its pathway.
Identifiers like pcay:FRD00_13355 are KEGG genes, often of other species, which seem to stand in for this genome's matching genes.

1. ATP:selenate adenylyltransferase, EC 2.7.7.4
   Selenate + ATP <=> PPi + Adenylylselenate  (cytosol)
   Genes: pcay:FRD00_13355 or bra:BRADO1063 or abq:ABAZ39_06030 or rpe:RPE_1761 or pmob:HG718_01310

2. Hydrogen selenide:NADP+ oxidoreductase, EC 1.8.1.-, 1.8.1.9
   Selenite + 3 NADPH + 4 H+ <=> 3 H2O + 3 NADP + Selenide  (cytosol)
   Genes: myv:G155_14230 or ffa:FFWV33_10370 or gva:HMPREF0424_0054 or lbm:DS830_04655

3. methaneselenol:NADP+ oxidoreductase, EC 1.8.1.9
   Methylselenic acid + 2 NADPH + 3 H+ <=> Methaneselenol + 2 H2O + 2 NADP  (cytosol)
   Genes: myv:G155_14230 or ffa:FFWV33_10370 or gva:HMPREF0424_0054 or lbm:DS830_04655

4. 5-methyltetrahydropteroyltri-L-glutamate:L-selenohomocysteine Se-methyltransferase, EC 2.1.1.13, 2.1.1.14
   5-Methyltetrahydropteroyltri-L-glutamate + Selenohomocysteine <=> Tetrahydropteroyltri-L-glutamate + Selenomethionine  (cytosol)
   Genes: daa:AKL17_2636 or gva:HMPREF0424_0934

Genes: pcay:FRD00_13355, bra:BRADO1063, abq:ABAZ39_06030, rpe:RPE_1761, pmob:HG718_01310, myv:G155_14230, ffa:FFWV33_10370, gva:HMPREF0424_0054, lbm:DS830_04655, daa:AKL17_2636, gva:HMPREF0424_0934

Subsystem: Selenocompound metabolism